EMBL GEMs Pseudoalteromonas spongiae UST010723 006: Transport
Organism: Pseudoalteromonas spongiae UST010723 006
45 reactions and 35 genes.
The model file names no subsystems; reactions are grouped by the subsystem or pathway that their identifiers have in BiGG, VMH, KEGG or MetaCyc, so a group may be only a fragment of its pathway.

reaction | equation | compartment | EC | gene rule | PMID
2PGLYCt6: 2 Phosphoglycolate transport inout via proton symport | H+ [extracellular space] + 2-Phosphoglycolate [extracellular space] <=> 2-Phosphoglycolate [cytosol] + H+ [cytosol] | several | - | - | -
ADNt2: Adenosine transport in via proton symport | Adenosine [extracellular space] + H+ [extracellular space] => Adenosine [cytosol] + H+ [cytosol] | several | - | WP_010558410.1 | -
AGMPTRCtpp: Agmatine/putrescine antiporter (periplasm) | Putrescine [cytosol] + Agmatine [periplasm] <=> Agmatine [cytosol] + Putrescine [periplasm] | several | - | WP_051320922.1 | -
ASPt2r: L aspartate reversible transport via proton symport | L-Aspartate [extracellular space] + H+ [extracellular space] <=> L-Aspartate [cytosol] + H+ [cytosol] | several | - | WP_040642789.1 | -
CD2t4: Cadminum transport out via antiport | Cadmium [cytosol] + H+ [extracellular space] + Potassium [extracellular space] => H+ [cytosol] + Potassium [cytosol] + Cadmium [extracellular space] | several | - | WP_010559071.1 | -
CHOLSabc_1: Choline sulfate transport in via ABC system | ATP [cytosol] + H2O [cytosol] + Choline sulfate [extracellular space] => ADP [cytosol] + H+ [cytosol] + Phosphate [cytosol] + Choline sulfate [cytosol] | several | - | - | -
CITt11: Citrate transport in via Mn complex | Citrate [extracellular space] + H+ [extracellular space] + Mn2+ [extracellular space] => Citrate [cytosol] + H+ [cytosol] + Mn2+ [cytosol] | several | - | - | -
CITt12: Citrate transport in via Ni complex | Citrate [extracellular space] + H+ [extracellular space] + Nickel [extracellular space] => Citrate [cytosol] + H+ [cytosol] + Nickel [cytosol] | several | - | - | -
Cut1: Copper export via ATPase | ATP [cytosol] + Cu2+ [cytosol] + H2O [cytosol] => ADP [cytosol] + H+ [cytosol] + Phosphate [cytosol] + Cu2+ [extracellular space] | several | 3.6.3.4 | WP_021033046.1 | -
CYTDt2: Cytidine transport in via proton symport | Cytidine [extracellular space] + H+ [extracellular space] => Cytidine [cytosol] + H+ [cytosol] | several | - | WP_010558410.1 | -
DALAt2r: D-alanine transport via proton symport | D-Alanine [extracellular space] + H+ [extracellular space] <=> D-Alanine [cytosol] + H+ [cytosol] | several | - | WP_010559939.1 | -
DEXTRINt2: Dextrin transport in via proton symport | H+ [extracellular space] + Dextrin [extracellular space] => H+ [cytosol] + Dextrin [cytosol] | several | - | - | -
FE2abc: Iron (II) transport via ABC system | ATP [cytosol] + H2O [cytosol] + Fe2+ [extracellular space] => ADP [cytosol] + Fe2+ [cytosol] + H+ [cytosol] + Phosphate [cytosol] | several | - | WP_010562076.1 | -
FRUpts: D-fructose transport via PEP:Pyr PTS | Phosphoenolpyruvate [cytosol] + D-Fructose [extracellular space] => D-Fructose 1-phosphate [cytosol] + Pyruvate [cytosol] | several | - | WP_010561568.1 | -
FUMt2r: Fumarate reversible transport via symport | Fumarate [extracellular space] + H+ [extracellular space] <=> Fumarate [cytosol] + H+ [cytosol] | several | - | WP_040642789.1 | -
GALt2: D galactose transport in via proton symport | D-Galactose [extracellular space] + H+ [extracellular space] => D-Galactose [cytosol] + H+ [cytosol] | several | - | WP_010558637.1 | -
GLUabc: L-glutamate transport via ABC system | ATP [cytosol] + H2O [cytosol] + L-Glutamate [extracellular space] => ADP [cytosol] + L-Glutamate [cytosol] + H+ [cytosol] + Phosphate [cytosol] | several | 3.6.3.21 | WP_010559026.1 and WP_010561451.1 | -
GLUt2r: L glutamate transport via proton symport  reversible | L-Glutamate [extracellular space] + H+ [extracellular space] <=> L-Glutamate [cytosol] + H+ [cytosol] | several | - | WP_040642789.1 | -
GLUt4: Na+/glutamate symport | L-Glutamate [extracellular space] + Sodium [extracellular space] => L-Glutamate [cytosol] + Sodium [cytosol] | several | - | WP_040642789.1 | -
GLYBt2r: Glycine betaine transport via proton symport, reversible | Glycine betaine [extracellular space] + H+ [extracellular space] <=> Glycine betaine [cytosol] + H+ [cytosol] | several | - | - | -
HDCAt2pp: Hexadecanoate transport via proton symport | H+ [periplasm] + Hexadecanoate (n-C16:0) [periplasm] => H+ [cytosol] + Hexadecanoate (n-C16:0) [cytosol] | several | - | WP_010558896.1 | -
HGt: Mercury transport | Hg2+ [extracellular space] <=> Hg2+ [cytosol] | several | - | - | -
Kt1: Potassium transport via uniport (facilitated diffusion) | Potassium [extracellular space] => Potassium [cytosol] | several | - | WP_010560897.1 | -
LYSt3r: L lysine transport out via proton antiport reversible | L-Lysine [cytosol] + H+ [extracellular space] => H+ [cytosol] + L-Lysine [extracellular space] | several | - | WP_010558792.1 | -
MALt10: Malate HNa lactate antiporter | L-Lactate [cytosol] + Sodium [cytosol] + 2 H+ [extracellular space] + L-Malate [extracellular space] => 2 H+ [cytosol] + L-Malate [cytosol] + L-Lactate [extracellular space] + Sodium [extracellular space] | several | - | WP_010560013.1 | -
MALt2r: L malate reversible transport via proton symport | H+ [extracellular space] + L-Malate [extracellular space] <=> H+ [cytosol] + L-Malate [cytosol] | several | - | WP_040642789.1 | -
MALTabc: Maltose transport via ABC system | ATP [cytosol] + H2O [cytosol] + Maltose [extracellular space] => ADP [cytosol] + H+ [cytosol] + Maltose [cytosol] + Phosphate [cytosol] | several | 3.6.3.19 | - | -
MGt5: Magnesium transport in/out via permease (no H+) | Magnesium [extracellular space] => Magnesium [cytosol] | several | - | WP_010558186.1 or WP_010561565.1 | -
NADHNQR: NADH: quinone oxidoreductas, NQR-type | 4 H+ [cytosol] + Sodium [cytosol] + NADH [cytosol] + Ubiquinone-8 [cytosol] => NAD+ [cytosol] + Ubiquinol-8 [cytosol] + 3 H+ [periplasm] + Sodium [periplasm] | several | - | WP_010561778.1 and WP_010561779.1 and WP_010561780.1 and WP_010561781.1 and WP_010561782.1 and WP_010561783.1 | -
NAt3_2: Sodium proton antiporter (H:NA is 2) | Sodium [cytosol] + 2 H+ [extracellular space] => 2 H+ [cytosol] + Sodium [extracellular space] | several | - | WP_010560099.1 | -
NH4tpp_1: Ammonia ireversible transport (periplasm) | H+ [periplasm] + Ammonium [periplasm] => H+ [cytosol] + Ammonium [cytosol] | several | - | WP_010561814.1 | -
NO2t2r: Nitrite transport in via proton symport, reversible | H+ [extracellular space] + Nitrite [extracellular space] <=> H+ [cytosol] + Nitrite [cytosol] | several | - | - | -
OCDCAt2pp: Octadecanoate transport via proton symport | H+ [periplasm] + Octadecanoate (n-C18:0) [periplasm] => H+ [cytosol] + Octadecanoate (n-C18:0) [cytosol] | several | - | WP_010560547.1 | -
OCDCEAt2pp: Octadecenoate transport via proton symport | H+ [periplasm] + Octadecenoate (n-C18:1) [periplasm] => H+ [cytosol] + Octadecenoate (n-C18:1) [cytosol] | several | - | WP_010560547.1 | -
PIt7: Phosphate transport in/out via three Na+ symporter | 3 Sodium [extracellular space] + Phosphate [extracellular space] => 3 Sodium [cytosol] + Phosphate [cytosol] | several | - | WP_010559927.1 | -
RNF: Ferredoxin:NAD oxidoreductase ( 2 protons traslocation) | 3 H+ [cytosol] + NAD+ [cytosol] + Ferredoxin (reduced form 4:2) [cytosol] => NADH [cytosol] + 2 H+ [extracellular space] + Ferredoxin (oxidized form 4:2) [cytosol] | several | - | WP_010559824.1 and WP_010559825.1 and WP_010559826.1 and WP_010559827.1 and WP_010559828.1 and WP_010559829.1 | -
SO4t2: Sulfate transport in via proton symport | H+ [extracellular space] + Sulfate [extracellular space] => H+ [cytosol] + Sulfate [cytosol] | several | - | WP_010560229.1 | -
St: Sulfur diffusion | Sulfur [extracellular space] <=> Sulfur [cytosol] | several | - | none (spontaneous) | -
THMDt2: Thymidine transport in via proton symport | H+ [extracellular space] + Thymidine [extracellular space] => H+ [cytosol] + Thymidine [cytosol] | several | - | WP_010558410.1 | -
THMt6: Thymine transport inout via proton symport | H+ [extracellular space] + Thymine [extracellular space] <=> H+ [cytosol] + Thymine [cytosol] | several | - | - | -
THRt2r: L threonine reversible transport via proton symport | H+ [extracellular space] + L-Threonine [extracellular space] <=> H+ [cytosol] + L-Threonine [cytosol] | several | - | WP_010559331.1 | -
CITt13: Citrate transport in via Co complex | Citrate [extracellular space] + Co2+ [extracellular space] + H+ [extracellular space] => Citrate [cytosol] + Co2+ [cytosol] + H+ [cytosol] | several | - | - | -
COBALTt5: Cobalt (Co+2) transport via diffusion (extracellular to cytoplasm) | Co2+ [cytosol] <=> Co2+ [extracellular space] | several | - | - | -
CITt15: Citrate transport in via Zn complex | Citrate [extracellular space] + H+ [extracellular space] + Zinc [extracellular space] => Citrate [cytosol] + H+ [cytosol] + Zinc [cytosol] | several | - | - | -
ZN2t4: Zinc transport out via antiport | Zinc [cytosol] + H+ [extracellular space] + Potassium [extracellular space] => H+ [cytosol] + Potassium [cytosol] + Zinc [extracellular space] | several | - | WP_010559071.1 | -

Genes: WP_010558410.1, WP_051320922.1, WP_040642789.1, WP_010559071.1, WP_021033046.1, WP_010559939.1, WP_010562076.1, WP_010561568.1, WP_010558637.1, WP_010559026.1, WP_010561451.1, WP_010558896.1, WP_010560897.1, WP_010558792.1, WP_010560013.1, WP_010558186.1, WP_010561565.1, WP_010561778.1, WP_010561779.1, WP_010561780.1, WP_010561781.1, WP_010561782.1, WP_010561783.1, WP_010560099.1, WP_010561814.1, WP_010560547.1, WP_010559927.1, WP_010559824.1, WP_010559825.1, WP_010559826.1, WP_010559827.1, WP_010559828.1, WP_010559829.1, WP_010560229.1, WP_010559331.1